Organism: Candidatus Hakubella thermalkaliphila. Proteins placed by automatic annotation (unreviewed entries).

Sub-pathway: D-glyceraldehyde 3-phosphate and acetaldehyde from 2-deoxy-alpha-D-ribose 1-phosphate
Step 2 of 2: deoxyribose-phosphate aldolase (EC 4.1.2.4). Genes: deoC (HKBW3S34_00766, A0A6V8NFN0)
  2-deoxy-D-ribose 5-phosphate = D-glyceraldehyde 3-phosphate + acetaldehyde [RHEA:12821]

Pathway: 2-deoxy-D-ribose 1-phosphate degradation (carbohydrate degradation) in Candidatus Hakubella thermalkaliphila.
